Ribosome 30S subunit in Kingella kingae NCTC10529

Genome GCF_900475905.1 (Betaproteobacteria); 21 of 21 orthologous groups present.

- RpsA, Ribosomal protein S1 (COG0539): DQN52_RS08825 (WP_080561228.1, 581 aa)
- RpsB, Ribosomal protein S2 (COG0052): DQN52_RS02145 (WP_003788662.1, 241 aa)
- RpsC, Ribosomal protein S3 (COG0092): DQN52_RS02000 (WP_003788607.1, 232 aa)
- RpsD, Ribosomal protein S4 or related protein (COG0522): DQN52_RS01905 (WP_003788575.1, 206 aa)
- RpsE, Ribosomal protein S5 (COG0098): DQN52_RS01945 (WP_003788587.1, 172 aa)
- RpsF, Ribosomal protein S6 (COG0360): DQN52_RS07835 (WP_003786836.1, 124 aa)
- RpsG, Ribosomal protein S7 (COG0049): DQN52_RS02060 (WP_003788629.1, 157 aa)
- RpsH, Ribosomal protein S8 (COG0096): DQN52_RS01960 (WP_003788593.1, 130 aa)
- RpsI, Ribosomal protein S9 (COG0103): DQN52_RS03250 (WP_003788797.1, 130 aa)
- RpsJ, Ribosomal protein S10 (COG0051): DQN52_RS02035 (WP_003791995.1, 103 aa)
- RpsK, Ribosomal protein S11 (COG0100): DQN52_RS01910 (WP_003783270.1, 131 aa)
- RpsL, Ribosomal protein S12 (COG0048): DQN52_RS02065 (WP_003792002.1, 124 aa)
- RpsM, Ribosomal protein S13 (COG0099): DQN52_RS01915 (WP_003788577.1, 120 aa)
- RpsN, Ribosomal protein S14 (COG0199): DQN52_RS01965 (WP_003788595.1, 101 aa)
- RpsO, Ribosomal protein S15P/S13E (COG0184): DQN52_RS03020 (WP_003791601.1, 89 aa)
- RpsP, Ribosomal protein S16 (COG0228): DQN52_RS02975 (WP_003788910.1, 82 aa)
- RpsQ, Ribosomal protein S17 (COG0186): DQN52_RS01985 (WP_003788600.1, 87 aa)
- RpsR, Ribosomal protein S18 (COG0238): DQN52_RS07825 (WP_002641495.1, 76 aa)
- RpsS, Ribosomal protein S19 (COG0185): DQN52_RS02010 (WP_003788612.1, 92 aa)
- RpsT, Ribosomal protein S20 (COG0268): DQN52_RS04980 (WP_003785519.1, 87 aa)
- RpsU, Ribosomal protein S21 (COG0828): DQN52_RS10315 (WP_003787633.1, 70 aa)
